# DNA damage response > DNA-protein crosslink (DPC) repair > tyrosyl-DNA phosphodiesterase (TDP1)

Organism: Arabidopsis thaliana
Source: MapMan bin assignment (PLAZA 5.0)

Genes assigned to this bin (1):
- TDP1 (tyrosyl-DNA phosphodiesterase-like protein)

Identifier: 14.10.1
Parent bin: DNA damage response > DNA-protein crosslink (DPC) repair
